Isoleucine, leucine, valine biosynthesis in Nibribacter ruber BT10

Genome GCF_009913235.1 (Bacteroidota); 4 of 11 orthologous groups present.

- IlvA, Threonine deaminase (COG1171; EC 4.3.1.19): GU926_RS06040 (WP_160689988.1, 311 aa)
- LeuA, Isopropylmalate synthase (COG0119; EC 2.3.3.13): GU926_RS03460 (WP_160689046.1, 283 aa)
- IlvE, Branched-chain amino acid aminotransferase (COG0115; EC 2.6.1.42): GU926_RS00185 (WP_160687865.1, 282 aa), GU926_RS02725 (WP_160688782.1, 273 aa), GU926_RS07210 (WP_160690443.1, 356 aa)
- AspB, Alanine aminotransferase (COG0436; EC 2.6.1.2): GU926_RS01580 (WP_160688398.1, 364 aa), GU926_RS03765 (WP_198001457.1, 397 aa), GU926_RS14540 (WP_160693141.1, 383 aa), GU926_RS17465 (WP_160694169.1, 402 aa)
Not found in this genome: IlvB (COG0028), IlvH (COG0440), IlvC (COG0059), IlvD (COG0129), LeuC (COG0065), LeuD (COG0066), TyrB (COG1448)
